Organism: Beta vulgaris
Source: MapMan bin assignment (PLAZA 5.0)

Genes assigned to this bin (1):
- EL10Ac6g13244

MapMan bin: Cell cycle organisation > mitosis and meiosis > metaphase to anaphase transition > Anaphase-Promoting Complex/Cyclosome (APC/C)-dependent ubiquitination > APC/C E3 ubiquitin protein ligase complex > catalytic core subcomplex > scaffold component APC2
Identifier: 13.3.3.1.1.3.1
Parent bin: Cell cycle organisation > mitosis and meiosis > metaphase to anaphase transition > Anaphase-Promoting Complex/Cyclosome (APC/C)-dependent ubiquitination > APC/C E3 ubiquitin protein ligase complex > catalytic core subcomplex
